Type III secretion system in Pannonibacter phragmitetus 31801

Genome GCF_001484065.1 (Alphaproteobacteria); 5 of 37 orthologous groups present.

- MltE, Lytic murein transglycosylase or regulatory protein (may contain LysM/invasin domain), includes type III secretion system proteins IagB/IpgF/YsaH (COG0741): APZ00_RS02950 (WP_009452792.1, 255 aa), APZ00_RS10705 (WP_012092634.1, 254 aa), APZ00_RS15825 (WP_024898978.1, 261 aa), APZ00_RS17005 (WP_058899635.1, 307 aa)
- SctL, Flagellar biosynthesis/Type III secretion system stator protein FliH/YscL/OrgB/HrpE, SctL family (COG1317): APZ00_RS13240 (WP_050474948.1, 234 aa)
- SctN, Flagellar biosynthesis/Type III secretion system ATPase FliI/YscN/InvC/EscN, SctN family (COG1157): APZ00_RS03885 (WP_058898114.1, 440 aa), APZ00_RS09720 (WP_244274465.1, 430 aa)
- SctQ, Flagellar biosynthesis/Type III secretion system protein FliN/YscQ/SpaO/HrcQ, SctQ family (COG1886): APZ00_RS03920 (WP_019963517.1, 129 aa), APZ00_RS13245 (WP_050474949.1, 112 aa), APZ00_RS21200 (WP_050474723.1, 88 aa)
- YlqH, Type III secretion system substrate exporter, FlhB-like (COG2257): APZ00_RS19830 (WP_205630921.1, 108 aa)
Not found in this genome: FlgN (COG3418), LcrH (COG6021), LcrQ (COG6030), SctA (COG6009), SctB (COG6010), SctD (COG6011), SctE (COG5613), SctF (COG6012), SctG (COG3126), SctI (COG6013), SctJ (COG4669), SctK (COG6014), SctO (COG6015), SctP (COG6016), SctR (COG4790), SctS (COG4794), SctT (COG4791), SctU (COG4792), SctV (COG4789), SctW (COG6017), SycN (COG6023), TyeA (COG6024), YopE (COG6025), YopH (COG5599), YopM (COG4886), YopP (COG6026), YopR (COG6028), YopT (COG6029), YscB (COG6020), YscE (COG6019), YscG (COG6018), YscX (COG6022)
